MapMan bin: Protein homeostasis > proteolysis > serine-type peptidase activities > S8-class protease (subtilisin) families
Species: Zoysia japonica ssp. nagirizaki
Database: MapMan bin assignment (PLAZA 5.0)
Identifier: 19.4.2.1
Parent bin: Protein homeostasis > proteolysis > serine-type peptidase activities
Child terms with annotated genes: Protein homeostasis > proteolysis > serine-type peptidase activities > S8-class protease (subtilisin) families > protease (SBT2) (1); Protein homeostasis > proteolysis > serine-type peptidase activities > S8-class protease (subtilisin) families > protease (SBT6.1) (1); Protein homeostasis > proteolysis > serine-type peptidase activities > S8-class protease (subtilisin) families > protease (SBT6.2) (1)

Protein homeostasis > proteolysis > serine-type peptidase activities > S8-class protease (subtilisin) families > protease (SBT2) (1):
Zjn_sc00125.1.g00160.1.am.mk

Protein homeostasis > proteolysis > serine-type peptidase activities > S8-class protease (subtilisin) families > protease (SBT6.1) (1):
Zjn_sc00049.1.g01300.1.am.mkhc

Protein homeostasis > proteolysis > serine-type peptidase activities > S8-class protease (subtilisin) families > protease (SBT6.2) (1):
Zjn_sc00022.1.g06330.1.am.mkhc
